Organism: Cicer arietinum
Source: PlantRegMap
Method: promoter scan with the factor's binding motif, no further support

Genes with the motif in their promoter (579):
LOC101500404, LOC101500895, LOC101496679, LOC101499140, LOC101493906, LOC101491457, LOC101514115, LOC101505536, TRNAP-AGG, LOC101510178, LOC101491700, LOC101500563, LOC101498704, LOC101507171, LOC101508564, LOC101504325, LOC101489545, LOC101507560, LOC101497394, LOC105852002, LOC101512785, LOC105852682, LOC101512988, LOC101499325, LOC101501831,
LOC101514962, LOC101503491, LOC101503323, LOC105851478, LOC101488856, LOC101490594, LOC101500101, LOC101502075, LOC101495997, TRNAN-GUU, LOC101501764, LOC101490621, LOC101488644, LOC101493496, LOC105851974, LOC105852585, LOC101497047, LOC101498528, LOC105853061, LOC101513301, LOC101515434, LOC105852724, LOC101491578, LOC101500973, LOC101489718,
LOC101492226, LOC101488502, LOC101514672, LOC101497791, LOC101499591, LOC105851492, LOC101489366, LOC101492201, LOC101488576, LOC101504690, LOC101504732, LOC101500585, LOC101494270, LOC101507095, LOC101501914, LOC101488417, LOC101496678, LOC101507828, LOC101495977, LOC101514973, LOC101495275, LOC101491241, LOC101514914, LOC101492449, LOC101494996,
LOC105852779, LOC101512956, LOC101509612, LOC101506185, LOC101513561, LOC101492973, LOC101505561, LOC101492815, LOC101498954, LOC101490948, LOC101507738, LOC101500835, LOC101511403, LOC101505941, LOC101501958, LOC101500154, LOC101490946, LOC101499296, LOC101496084, LOC101492837, LOC101499906, LOC101488337, LOC101511748, LOC101512460, LOC101504645,
LOC101502248, LOC101515450, LOC101509683, LOC101511263, LOC101491285, LOC101512839, LOC101491556, LOC101496292, LOC101511930, LOC101502885, LOC101498230, LOC101514725, LOC105852360, LOC105851427, LOC105852252, LOC101488450, LOC101488761, LOC101508824, LOC101514640, LOC101497775, LOC101496771, LOC101492494, LOC101514066, LOC101501183, LOC101509553,
LOC101491145, LOC101501364, LOC101490685, LOC101513951, LOC101508615, LOC101506168, LOC101501152, LOC105851458, LOC101488542, LOC101497894, LOC101509431, LOC101496401, LOC101496168, LOC101502402, LOC101515556, LOC105851246, LOC101505998, LOC105851948, LOC101515519, LOC101505350, LOC101492543, LOC101505224, LOC101512213, LOC101504181, LOC101498800,
LOC101508383, LOC101504671, LOC101509293, UGT78K4, LOC101503864, LOC101495082, LOC101491046, LOC101507795, LOC101508898, LOC101499107, LOC101492453, LOC101505023, LOC101494066, LOC101502388, TRNAG-GCC, LOC101506348, LOC101491300, LOC101509351, LOC105852958, LOC101492347, LOC101495450, LOC101503424, LOC101493108, LOC101499683, LOC101500771,
LOC101513851, LOC101507545, LOC101512726, LOC101511470, LOC101508156, LOC105852395, LOC101492526, LOC101504793, LOC101489370, LOC101504176, LOC101488400, LOC101499764, LOC101488560, LOC101507793, LOC101495508, LOC101504486, LOC101503553, LOC101491218, LOC101513964, LOC101497121, LOC105852882, LOC101501298, LOC101497569, LOC101515378, LOC101501480,
LOC101497327, LOC101512993, LOC101497802, LOC101502401, LOC105852070, LOC101493373, LOC105852928, UGT85H3, LOC105852049, LOC101506506, LOC105851472, LOC101512536, LOC101512134, LOC101510199, LOC101496761, LOC101503337, LOC101492691, LOC101493692, LOC101495368, LOC101490418, LOC101514168, LOC101509487, LOC101494947, LOC101496186, LOC101496796,
LOC101493263, LOC105852289, LOC101500488, LOC101500286, LOC101512428, LOC101510227, LOC101503537, LOC101499490, TRNAR-UCU, LOC101505818, LOC101513768, LOC101500754, LOC101493538, LOC101494307, TRNAH-GUG, LOC101488983, LOC101489042, LOC101514359, LOC101514377, LOC101490410, LOC101500740, LOC101492181, LOC101491237, LOC101499653, LOC101512118,
LOC101489446, LOC101500209, LOC101497426, LOC101499793, LOC101492969, LOC101503076, LOC101500665, LOC101502074, LOC101508619, LOC101504272, LOC101501074, LOC101510818, LOC101507149, LOC101510904, LOC101513222, LOC101490798, LOC101498418, LOC101503279, LOC101496811, LOC101491930, LOC101505230, LOC101511353, LOC101491166, LOC101509738, LOC101511276,
LOC101506190, LOC101496533, LOC101489706, LOC101497576, LOC101505255, LOC101514030, LOC101501829, LOC101497905, LOC101488471, LOC101513687, LOC101498474, LOC101493683, LOC101492038, LOC101499830, LOC101513675, LOC101510733, LOC101503924, LOC101495489, LOC101511916, LOC101509226, LOC101500908, LOC101493650, LOC101504047, LOC101498014, LOC101501414,
LOC101514326, LOC101515311, LOC105853084, LOC101514901, LOC101491646, LOC101489605, LOC101511549, LOC101494155, LOC101505441, LOC101505050, LOC101498782, LOC101492735, LOC101513008, LOC105852019, LOC101510409, LOC101507005, LOC101496659, TRNAM-CAU, LOC101511540, LOC101488936, LOC101504602, LOC101510017, LOC101491400, LOC101494576, LOC101501601,
LOC101488688, LOC101506246, LOC101488335, LOC105852616, LOC101493572, LOC101495241, LOC105851909, LOC101512614, LOC101504791, LOC105851840, LOC101497941, LOC101501223, LOC101507548, LOC105852794, TRNAL-AAG, LOC101492000, LOC101505147, LOC101503583, LOC101494126, LOC101491621, LOC101489525, LOC101492390, LOC105851352, LOC101497936, LOC101515200,
LOC105852473, LOC101514009, LOC101512304, LOC101509412, LOC101510145, LOC101505836, LOC101513954, LOC101500546, LOC101506225, LOC101495646, LOC101508733, LOC101509107, LOC101500617, LOC101513452, LOC101494569, LOC101510423, LOC101497073, LOC101497953, LOC101511051, LOC105851785, TRNAK-UUU, LOC101511258, LOC101514708, LOC101510270, LOC101513646,
LOC101510399, LOC101496209, LOC101500698, LOC101510722, LOC101489129, LOC101514182, LOC101510408, LOC101497465, LOC101504055, LOC105852569, LOC101510965, LOC101493552, LOC101504371, LOC101499510, LOC105851450, LOC101491079, LOC101504743, LOC101510753, LOC101489928, LOC101514970, LOC101504488, LOC105852072, LOC101495823, LOC101513226, LOC105851810,
LOC105852780, LOC105851506, LOC101505319, LOC101513840, LOC101515464, LOC101497178, LOC101505927, LOC101507847, LOC101497538, LOC101504470, LOC101488584, LOC101509586, LOC101497916, LOC101504661, LOC101489061, LOC101502178, LOC101507411, LOC101488754, LOC101491151, LOC101497100, LOC101502683, LOC101503503, LOC101492375, LOC105851502, LOC101504013,
LOC101514571, LOC101495753, LOC101492230, LOC101505235, LOC101507441, LOC101496263, LOC101489640, LOC101503249, LOC101508614, LOC101506415, LOC105853109, LOC101503763, LOC101506606, LOC101499842, LOC101497735, LOC101508721, LOC101494323, LOC101507032, LOC101497534, LOC101514689, LOC101498213, LOC101501478, LOC101515639, LOC101504694, LOC101500554,
LOC101512309, LOC101499413, LOC101497875, LOC101507622, LOC101507223, LOC101495516, LOC101501336, LOC101509957, LOC101505549, LOC101510012, LOC101512664, LOC101500384, LOC101514125, LOC101497983, LOC101511192, LOC101510687, LOC101497728, LOC101502257, LOC101504444, LOC101512387, LOC101513054, LOC101494925, LOC101488875, LOC101497252, LOC101489099,
LOC101504493, LOC101489695, LOC101496337, LOC101494586, LOC101490599, LOC105851313, LOC101492215, LOC101505516, LOC101511516, LOC101513165, LOC101497371, LOC105851581, LOC101497808, LOC101497744, LOC101505229, LOC101501805, LOC105852091, LOC101488652, LOC101498432, LOC105852223, LOC101499514, LOC101499326, LOC101513847, LOC101495809, LOC101500288,
LOC101515180, LOC101505645, LOC101500755, LOC101513421, LOC101499630, LOC101513841, LOC101507420, LOC105852676, LOC101511968, LOC101512774, LOC101502419, LOC101509423, LOC101507920, LOC101514367, LOC101505228, LOC101496140, LOC101506308, LOC101509674, LOC101501013, LOC101510130, LOC101489944, LOC101510279, LOC101512254, LOC101501318, LOC101497536,
LOC101498260, LOC105851436, LOC101494615, LOC105851676, LOC101498225, LOC101502830, LOC101510810, LOC101504961, LOC101493879, LOC101495703, LOC101511677, LOC101509764, LOC101499941, LOC105851761, LOC105852758, LOC101495663, LOC101510625, LOC105851153, LOC101510166, LOC101507581, LOC105851747, trnW-CCA, LOC101510048, LOC101492049, LOC101507601,
LOC101505326, LOC101497851, LOC105852100, LOC101513107, LOC101504280, LOC101497545, LOC101505539, LOC101496539, LOC101508338, LOC101507751, LOC101490532, LOC101494579, LOC101494174, LOC105851214, LOC101490927, LOC101509478, LOC101504495, LOC101504829, LOC101505118, LOC101513147, LOC101500507, LOC101489320, LOC101514489, LOC105851202, TRNAE-UUC,
LOC101512606, LOC101506332, LOC101493676, LOC101514561

Regulon: LOC101500621 targets
Product: B3 domain-containing transcription factor FUS3-like
